Entner-Doudoroff pathway in Erythrobacter mangrovi

Class: Carbohydrate metabolism. Proteins placed by automatic annotation (unreviewed entries).

Member: phosphogluconate dehydratase (EC 4.2.1.12). Genes: edd (HQR01_12090, A0A7D4C5M3)
  6-phospho-D-gluconate = 2-dehydro-3-deoxy-6-phospho-D-gluconate + H2O [RHEA:17277]
